Propanoate degradation in Pseudomonas laurylsulfatiphila

Class: Organic acid metabolism. Proteins placed by automatic annotation (unreviewed entries).

Member: aconitate hydratase (EC 4.2.1.3); 2-methylisocitrate dehydratase (EC 4.2.1.99). Genes: acnB (CD175_01535, A0A2S6FS51)
  citrate = D-threo-isocitrate [RHEA:10336]
  (2S,3R)-3-hydroxybutane-1,2,3-tricarboxylate = 2-methyl-cis-aconitate + H2O [RHEA:17941]
Member: methylisocitrate lyase (EC 4.1.3.30). Genes: prpB (CD175_16595, A0A2S6FKC5)
  (2S,3R)-3-hydroxybutane-1,2,3-tricarboxylate = pyruvate + succinate [RHEA:16809]
